Phospholipid metabolism in Fructobacillus pseudoficulneus

Class: Lipid metabolism. Proteins placed by automatic annotation (unreviewed entries).

Member: acyl phosphate:glycerol-3-phosphate acyltransferase (EC 2.3.1.275). Genes: plsY (FPFC_020800, A0A3F3GWR3)
  an acyl phosphate + sn-glycerol 3-phosphate = a 1-acyl-sn-glycero-3-phosphate + phosphate [RHEA:34075]
Member: phosphate acyltransferase (EC 2.3.1.274). Genes: plsX (FPFC_013060, A0A3F3GS10)
  a fatty acyl-[ACP] + phosphate = an acyl phosphate + holo-[ACP] [RHEA:42292]
